A KEGG organism pathway
Organism: Macrobrachium nipponense (oriental river prawn) (Eukaryotes > Animals > other Arthropods > Crustaceans)
Derived from the reference map by orthology, which does not show that the pathway is active here.

Genes
- mtSSB (135196406): LOW QUALITY PROTEIN: single-stranded DNA-binding protein, mitochondrial-like [K03111]
- 135214249: ribonuclease H1-like [K03469; EC 3.1.26.4]
- 135214266: ribonuclease H1-like [K03469; EC 3.1.26.4]
- RpA-70 (135196528): LOW QUALITY PROTEIN: replication protein A 70 kDa DNA-binding subunit-like [K07466]
- PCNA (135205470): proliferating cell nuclear antigen-like [K04802]
- 135202112: DNA replication ATP-dependent helicase/nuclease DNA2-like [K10742; EC 5.6.2.3, 3.1.-.-]
- 135202113: LOW QUALITY PROTEIN: DNA replication ATP-dependent helicase/nuclease DNA2-like [K10742; EC 5.6.2.3, 3.1.-.-]
- Fen1 (135207818): LOW QUALITY PROTEIN: flap endonuclease 1-like [K04799; EC 3.1.-.-]
- DNAlig1 (135215627): DNA ligase 1-like [K10747; EC 6.5.1.1, 6.5.1.6, 6.5.1.7]
- DNApol-alpha73 (135200248): LOW QUALITY PROTEIN: DNA polymerase alpha subunit B-like [K02321]
- 135218206: DNA primase small subunit-like [K02684; EC 2.7.7.102]
- DNApol-alpha50 (135218531): DNA primase small subunit-like isoform X1 [K02684; EC 2.7.7.102]
- 135217266: LOW QUALITY PROTEIN: uncharacterized protein LOC135217266 [K02685]
- 135210923: DNA primase large subunit-like [K02685]
- 135206844: DNA polymerase delta catalytic subunit-like [K02327; EC 2.7.7.7]
- PolD1 (135211059): DNA polymerase delta catalytic subunit-like [K02327; EC 2.7.7.7]
- 135211323: DNA polymerase delta catalytic subunit-like [K02327; EC 2.7.7.7]
- PolD2 (135221658): LOW QUALITY PROTEIN: DNA polymerase delta subunit 2-like [K02328]
- 135200501: DNA polymerase delta subunit 3-like [K03504]
- 135200817: DNA polymerase delta subunit 3-like isoform X1 [K03504]
- DNApol-epsilon255 (135212653): DNA polymerase epsilon catalytic subunit A-like [K02324; EC 2.7.7.7]
- DNApol-epsilon58 (135194960): DNA polymerase epsilon subunit 2-like [K02325; EC 2.7.7.7]
- Chrac-14 (135217743): LOW QUALITY PROTEIN: DNA polymerase epsilon subunit 3-like [K02326; EC 2.7.7.7]
- Mcm2 (135207054): DNA replication licensing factor mcm2-like [K02540; EC 5.6.2.3]
- Mcm3 (135198759): DNA replication licensing factor MCM3-like [K02541; EC 5.6.2.3]
- dpa (135210194): DNA replication licensing factor MCM4-like [K02212; EC 5.6.2.3]
- 135219446: DNA replication licensing factor mcm5-like [K02209; EC 5.6.2.3]
- 135219447: DNA replication licensing factor mcm5-like [K02209; EC 5.6.2.3]
- Mcm6 (135210177): zygotic DNA replication licensing factor mcm6-like [K02542; EC 5.6.2.3]
- Mcm7 (135196195): DNA replication licensing factor mcm7-like isoform X1 [K02210; EC 5.6.2.3]
- 135224635: replication protein A 32 kDa subunit-like [K10739]
- 135224636: LOW QUALITY PROTEIN: replication protein A 32 kDa subunit-like [K10739]
- RPA3 (135221636): replication protein A 14 kDa subunit-like [K10740]
- Gnf1 (135196298): replication factor C subunit 1-like [K10754]
- RfC4 (135208635): replication factor C subunit 2-like [K10755]
- 135197073: LOW QUALITY PROTEIN: replication factor C subunit 4-like [K10755]
- RfC3 (135205764): replication factor C subunit 5-like isoform X1 [K10756]
- RfC38 (135225798): replication factor C subunit 3-like [K10756]
- 135223784: ribonuclease H2 subunit A-like [K10743; EC 3.1.26.4]
- 135198857: LOW QUALITY PROTEIN: ribonuclease H2 subunit B-like [K10744]
- 135198473: ribonuclease H2 subunit B-like [K10744]
- 135194938: ribonuclease H2 subunit C-like [K10745]

Name of this pathway: DNA replication - Macrobrachium nipponense (oriental river prawn)
KEGG pathway mnz03030
Class: Genetic Information Processing > Replication and repair
